# Cytoskeleton in muscle cells - Lates calcarifer (barramundi perch)
KEGG pathway lcf04820
Organism: Lates calcarifer (barramundi perch) (Eukaryotes > Animals > Fishes > other Teleostei)
Projected from a reference pathway through KEGG orthologs, so not all of it need apply to this organism.
Class: Cellular Processes > Cell motility

## Genes
* ampd3a (108874573): AMP deaminase 3 isoform X1 [K01490; EC 3.5.4.6]
* ampd2b (108876443): LOW QUALITY PROTEIN: AMP deaminase 2 [K01490; EC 3.5.4.6]
* ampd3b (108880873): LOW QUALITY PROTEIN: AMP deaminase 3b [K01490; EC 3.5.4.6]
* ampd1 (108882632): AMP deaminase 1 isoform X1 [K01490; EC 3.5.4.6]
* 108886459: AMP deaminase 2 isoform X1 [K01490; EC 3.5.4.6]
* 108873016: sodium/potassium-transporting ATPase subunit alpha-1 [K01539; EC 7.2.2.13]
* 108873017: sodium/potassium-transporting ATPase subunit alpha-1 [K01539; EC 7.2.2.13]
* atp1a3b (108880671): sodium/potassium-transporting ATPase subunit alpha-3b isoform X1 [K01539; EC 7.2.2.13]
* atp1a3a (108881918): LOW QUALITY PROTEIN: sodium/potassium-transporting ATPase subunit alpha-3a [K01539; EC 7.2.2.13]
* atp1a2a (108884323): sodium/potassium-transporting ATPase subunit alpha-2 [K01539; EC 7.2.2.13]
* atp1b1a (108878854): sodium/potassium-transporting ATPase subunit beta [K01540]
* atp1b2a (108882205): sodium/potassium-transporting ATPase subunit beta [K01540]
* 108882326: sodium/potassium-transporting ATPase subunit beta [K01540]
* 108883733: sodium/potassium-transporting ATPase subunit beta [K01540]
* atp1b2b (108893737): sodium/potassium-transporting ATPase subunit beta [K01540]
* atp1b4 (108895404): sodium/potassium-transporting ATPase subunit beta [K01540]
* atp1b1b (108902546): sodium/potassium-transporting ATPase subunit beta [K01540]
* 108902943: sodium/potassium-transporting ATPase subunit beta [K01540]
* eno1a (108876403): enolase 1a, (alpha) isoform X1 [K01689; EC 4.2.1.11]
* 108880749: gamma-enolase [K01689; EC 4.2.1.11]
* 108887527: gamma-enolase [K01689; EC 4.2.1.11]
* eno1b (108889362): enolase 1b, (alpha) [K01689; EC 4.2.1.11]
* eno3 (108892698): beta-enolase [K01689; EC 4.2.1.11]
* 108892773: LOW QUALITY PROTEIN: beta-enolase-like [K01689; EC 4.2.1.11]
* fmn2b (108876777): LOW QUALITY PROTEIN: formin-2 [K02184]
* fmn2a (108897391): formin-2 [K02184]
* 108880329: LOW QUALITY PROTEIN: disheveled-associated activator of morphogenesis 1-like [K04512]
* 108895619: disheveled-associated activator of morphogenesis 1 isoform X1 [K04512]
* daam2 (108896101): disheveled-associated activator of morphogenesis 2 isoform X1 [K04512]
* 108897891: LOW QUALITY PROTEIN: disheveled-associated activator of morphogenesis 1-like [K04512]
* thbs4b (108874122): LOW QUALITY PROTEIN: thrombospondin-4-B [K04659]
* thbs4a (108878147): thrombospondin-4a [K04659]
* comp (108881182): LOW QUALITY PROTEIN: cartilage oligomeric matrix protein [K04659]
* thbs3a (108884729): thrombospondin-3a [K04659]
* thbs2a (108894549): thrombospondin-2 isoform X1 [K04659]
* 108898992: LOW QUALITY PROTEIN: thrombospondin-2-like [K04659]
* dcn (108889260): decorin [K04660]
* lama1 (108890117): LOW QUALITY PROTEIN: laminin subunit alpha-1 [K05637]
* lama2 (108893048): LOW QUALITY PROTEIN: laminin subunit alpha-2 [K05637]
* 108875135: actin, cytoplasmic 1 [K05692]
* actb2 (108877582): actin, cytoplasmic 2 [K05692]
* actb1 (108899372): LOW QUALITY PROTEIN: actin, cytoplasmic 1 [K05692]
* 108891115: vinculin isoform X2 [K05700]
* 108901713: vinculin [K05700]
* fn1b (108887968): fibronectin 1b isoform X1 [K05717]
* fn1a (108902821): fibronectin 1a [K05717]
* 108880947: integrin beta-1 isoform X2 [K05719]
* itgb1a (108898289): integrin beta-1a isoform X1 [K05719]
* myl1 (108892748): myosin light chain 1, skeletal muscle isoform [K05738]
* 108885522: protein diaphanous homolog 1 isoform X1 [K05740]
* diaph2 (108895383): LOW QUALITY PROTEIN: protein diaphanous homolog 2 [K05741]
* 108887995: protein diaphanous homolog 3 [K05745]
* tnnc1a (108900187): troponin C type 1a (slow) [K05865]
* 108900474: troponin C, slow skeletal and cardiac muscles [K05865]
* sptan1 (108900722): LOW QUALITY PROTEIN: spectrin alpha chain, non-erythrocytic 1 [K06114]
* 108872871: LOW QUALITY PROTEIN: spectrin beta chain, non-erythrocytic 1-like [K06115]
* sptbn5 (108873343): LOW QUALITY PROTEIN: spectrin beta chain, non-erythrocytic 2 [K06115]
* 108876139: spectrin beta chain, non-erythrocytic 4 isoform X1 [K06115]
* 108882265: spectrin beta chain, non-erythrocytic 1 isoform X1 [K06115]
* sptbn4a (108893882): spectrin beta chain, non-erythrocytic 4 [K06115]
* col1a1b (108876589): collagen type I alpha [K06236]
* col1a2 (108876841): collagen type I alpha [K06236]
* col1a1a (108898561): collagen type I alpha [K06236]
* col4a3 (108874427): collagen alpha-5(IV) chain [K06237]
* col4a4 (108874428): collagen alpha-4(IV) chain [K06237]
* 108883500: collagen alpha-5(IV) chain [K06237]
* 108883501: collagen alpha-5(IV) chain [K06237]
* col4a2 (108899725): collagen alpha-2(IV) chain isoform X1 [K06237]
* col4a1 (108899726): LOW QUALITY PROTEIN: collagen alpha-1(IV) chain [K06237]
* col4a6 (108902076): LOW QUALITY PROTEIN: collagen alpha-6(IV) chain [K06237]
* col4a5 (108902077): collagen alpha-5(IV) chain [K06237]
* 108879909: LOW QUALITY PROTEIN: collagen alpha-3(VI) chain [K06238]
* 108881842: LOW QUALITY PROTEIN: collagen alpha-6(VI) chain-like [K06238]
* col6a4a (108881846): collagen alpha-6(VI) chain isoform X1 [K06238]
* 108881847: collagen alpha-6(VI) chain [K06238]
* col6a2 (108883902): collagen alpha-2(VI) chain isoform X1 [K06238]
* col6a1 (108883903): collagen alpha-1(VI) chain [K06238]
* col6a3 (108884624): collagen alpha-3(VI) chain [K06238]
* 108901021: LOW QUALITY PROTEIN: collagen alpha-2(VI) chain-like [K06238]
* agrn (108882626): agrin [K06254]
* hspg2 (108888875): LOW QUALITY PROTEIN: basement membrane-specific heparan sulfate proteoglycan core protein [K06255]
* dag1 (108894863): dystroglycan [K06265]
* tln2a (108876990): talin-2a isoform X1 [K06271]
* tln1 (108877692): LOW QUALITY PROTEIN: talin-1 [K06271]
* tln2b (108885602): LOW QUALITY PROTEIN: talin-2 [K06271]
* zyx (108887342): zyxin [K06273]
* itga2b (108873242): integrin alpha-IIb isoform X1 [K06476]
* itga1 (108874021): LOW QUALITY PROTEIN: integrin alpha-1 [K06480]
* 108896084: integrin alpha-2 [K06481]
* 108873251: integrin alpha-3 isoform X1 [K06482]
* itga3b (108875845): integrin alpha-3b [K06482]
* 108890932: LOW QUALITY PROTEIN: integrin alpha-3-like [K06482]
* itga4 (108901275): LOW QUALITY PROTEIN: integrin alpha-4 [K06483]
* 108877507: LOW QUALITY PROTEIN: integrin alpha-5-like [K06484]
* itga5 (108886310): integrin alpha-5 [K06484]
* 108883635: integrin alpha-6 isoform X1 [K06485]
* itga6a (108888691): integrin alpha-6 isoform X1 [K06485]
* 108895070: LOW QUALITY PROTEIN: integrin alpha-6 [K06485]
* itgav (108881975): integrin alpha-V isoform X1 [K06487]
* 108872765: integrin beta-3 [K06493]
* 108898731: LOW QUALITY PROTEIN: integrin beta-3-like [K06493]
* itgb4 (108872502): LOW QUALITY PROTEIN: integrin beta-4 [K06525]
* itga7 (108891051): integrin alpha-7 isoform X1 [K06583]
* itga8 (108892053): integrin alpha 8 [K06584]
* itga9 (108894382): integrin alpha 9 [K06585]
* itga10 (108885918): integrin alpha 10 [K06586]
* itga11a (108887860): integrin alpha 11 [K06587]
* itga11b (108893454): integrin alpha 11 [K06587]
* itgb5 (108902467): integrin beta-5 [K06588]
* itgb6 (108887971): integrin beta-6 [K06589]
* itgb8 (108877780): integrin beta-8 isoform X1 [K06591]
* fbn1 (108887902): fibrillin-1 [K06825]
* dsc2l (108883427): desmocollin 2 like [K07601]
* 108883291: vimentin A2 [K07606]
* 108891048: LOW QUALITY PROTEIN: desmin-like [K07606]
* vimr2 (108895407): LOW QUALITY PROTEIN: peripherin [K07606]
* desmb (108873150): LOW QUALITY PROTEIN: desmin b [K07610]
* desma (108880418): desmin a [K07610]
* ngs (108896785): LOW QUALITY PROTEIN: notochord granular surface [K07610]
* lmnl3 (108880527): lamin L3 isoform X1 [K07611]
* lmnb1 (108881536): lamin-B1 [K07611]
* 108900682: LOW QUALITY PROTEIN: lamin-B2-like [K07611]
* bgnb (108877882): biglycan [K08118]
* col9a1b (108894531): collagen, type IX, alpha 1b isoform X1 [K08131]
* 108900287: collagen alpha-1(IX) chain isoform X1 [K08131]
* capn3a (108876634): calpain-3 isoform X1 [K08573; EC 3.4.22.54]
* capn3b (108895964): LOW QUALITY PROTEIN: calpain-3b [K08573; EC 3.4.22.54]
* 108882077: LOW QUALITY PROTEIN: ankyrin-2-like [K09255]
* 108896439: ankyrin-2 isoform X1 [K09255]
* 108896460: uncharacterized protein LOC108896460 isoform X1 [K09255]
* 108894801: LOW QUALITY PROTEIN: ankyrin-3-like [K09259]
* 108897297: LOW QUALITY PROTEIN: ankyrin-3-like [K09259]
* 108884701: tropomyosin alpha-4 chain isoform X1 [K09290]
* tpm3 (108896393): tropomyosin alpha-3 chain [K09290]
* jupa (108875606): LOW QUALITY PROTEIN: junction plakoglobin a [K10056]
* 108898097: LOW QUALITY PROTEIN: junction plakoglobin-like [K10056]
* myl2b (108878787): myosin, light chain 2b, regulatory, cardiac, slow [K10351]
* myl2a (108899709): myosin regulatory light chain 2a isoform X2 [K10351]
* myh11a (108875626): LOW QUALITY PROTEIN: myosin-11a [K10352]
* 108875847: LOW QUALITY PROTEIN: myosin-10-like [K10352]
* 108875904: myosin-9 [K10352]
* 108888598: LOW QUALITY PROTEIN: myosin-11-like [K10352]
* 108898624: LOW QUALITY PROTEIN: myosin-9 [K10352]
* 108898651: LOW QUALITY PROTEIN: myosin-10-like [K10352]
* capza1a (108873544): F-actin-capping protein subunit alpha-1a [K10364]
* 108893974: F-actin-capping protein subunit alpha-2 [K10364]
* capzb (108886483): F-actin-capping protein subunit beta isoform X1 [K10365]
* dmd (108880219): dystrophin isoform X7 [K10366]
* tmod4 (108883181): tropomodulin-4 [K10370]
* tmod1 (108885362): tropomodulin-1 isoform X3 [K10370]
* tmod2 (108887918): tropomodulin-2 [K10370]
* tnni1c (108875183): troponin I, skeletal, slow c [K10371]
* tnni1a (108877913): troponin I, slow skeletal muscle [K10371]
* 108879666: troponin I, slow skeletal muscle [K10371]
* 108888531: troponin I, slow skeletal muscle [K10371]
* 108888533: troponin I, slow skeletal muscle [K10371]
* tnni4b.2 (108888534): troponin I4b, tandem duplicate 2 [K10371]
* 108888535: troponin I, slow skeletal muscle [K10371]
* 108884432: troponin T, slow skeletal muscle isoform X1 [K10372]
* tnnt1 (108898598): troponin T, slow skeletal muscle isoform X1 [K10372]
* tpm1 (108875341): tropomyosin alpha-1 chain isoform X1 [K10373]
* 108876927: tropomyosin alpha-1 chain isoform X1 [K10373]
* tpm2 (108877703): tropomyosin beta chain isoform X1 [K10374]
* tpm4a (108881392): tropomyosin 4a isoform X1 [K10375]
* tpm4b (108884187): tropomyosin 4b isoform X1 [K10375]
* dspa (108883422): desmoplakin isoform X1 [K10381]
* plecb (108887708): plectin isoform X3 [K10388]
* pleca (108899113): LOW QUALITY PROTEIN: plectin a [K10388]
* trim54 (108890451): tripartite motif-containing protein 54 [K10653]
* trim55b (108881786): tripartite motif-containing protein 55 [K10654]
* 108884928: E3 ubiquitin-protein ligase TRIM63 isoform X1 [K10654]
* trim101 (108887428): tripartite motif containing 101 isoform X1 [K10654]
* tnnc2.1 (108884838): troponin C, skeletal muscle [K12042]
* tnnc2.2 (108884845): troponin C, skeletal muscle [K12042]
* 108887760: troponin I, fast skeletal muscle [K12043]
* 108902732: troponin I, fast skeletal muscle [K12043]
* 108902749: troponin I, fast skeletal muscle isoform X1 [K12043]
* 108902758: troponin I, fast skeletal muscle [K12043]
* 108902775: troponin I, fast skeletal muscle [K12043]
* 108902791: LOW QUALITY PROTEIN: troponin I, fast skeletal muscle-like [K12043]
* 108902797: troponin I, fast skeletal muscle [K12043]
* tnnt2b (108873582): troponin T, cardiac muscle isoforms isoform X1 [K12045]
* tnnt2a (108877918): troponin T type 2a (cardiac) [K12045]
* tnnt2d (108888540): troponin T2d, cardiac [K12045]
* tnnt2e (108890597): troponin T2e, cardiac isoform X1 [K12045]
* tnnt2c (108897580): troponin T2c, cardiac [K12045]
* 108887758: troponin T, fast skeletal muscle isoforms isoform X1 [K12046]
* tnnt3a (108902665): troponin T type 3a (skeletal, fast) isoform X5 [K12046]
* 108875000: actin, alpha cardiac muscle 1 [K12314]
* acta1b (108876896): actin alpha 1, skeletal muscle b [K12314]
* acta1a (108882509): actin alpha 1, skeletal muscle a [K12314]
* actc1a (108887244): LOW QUALITY PROTEIN: actin, alpha cardiac muscle 1a [K12314]
* 108892514: actin, alpha cardiac muscle [K12314]
* mybpc1 (108890212): myosin-binding protein C, slow-type isoform X1 [K12557]
* mybpc2a (108880631): myosin binding protein Ca isoform X1 [K12558]
* 108886811: LOW QUALITY PROTEIN: myosin-binding protein C, fast-type-like [K12558]
* sgcd (108899867): delta-sarcoglycan [K12563]
* sgcg (108879397): gamma-sarcoglycan [K12564]
* sgca (108876617): alpha-sarcoglycan [K12565]
* sgcb (108878884): beta-sarcoglycan [K12566]
* 108874498: LOW QUALITY PROTEIN: titin-like [K12567; EC 2.7.11.1]
* 108874713: LOW QUALITY PROTEIN: titin-like [K12567; EC 2.7.11.1]
* mybpc3 (108889687): myosin-binding protein C, cardiac-type [K12568]
* 108876496: emerin [K12569]
* emd (108899611): emerin [K12569]
* 108899256: LOW QUALITY PROTEIN: lamin-A-like [K12641]
* 108899430: lamin-A [K12641]
* pkp2 (108890166): plakophilin 2 [K12642]
* myl13 (108883346): myosin, light chain 13 [K12749]
* myl4 (108873229): myosin light chain 4 [K12750]
* cmlc1 (108874130): myosin light chain 4 [K12750]
* 108892278: myosin light chain 5 [K12753]
* myl7 (108881388): myosin regulatory light chain 2, atrial isoform isoform X2 [K12754]
* myl9b (108884031): myosin regulatory light polypeptide 9b [K12755]
* mylpfa (108880619): myosin regulatory light chain 11 [K12758]
* mylpfb (108890423): myosin regulatory light chain 2, skeletal muscle [K12758]
* elna (108886371): elastin [K14211]
* fhl1a (108872525): four and a half LIM domains protein 1 [K14365]
* 108893210: four and a half LIM domains protein 1 [K14365]
* fhl2a (108901001): four and a half LIM domains protein 2 [K14380]
* sdc3 (108897815): syndecan 3 [K16337]
* sdc4 (108889751): syndecan 4 [K16338]
* thbs1b (108887258): LOW QUALITY PROTEIN: thrombospondin-1 [K16857]
* 108892515: LOW QUALITY PROTEIN: thrombospondin-1-like [K16857]
* fbln1 (108883066): fibulin-1 isoform X1 [K17307]
* fbln2 (108886582): fibulin-2 isoform X1 [K17307]
* 108890585: fibulin-1 isoform X1 [K17307]
* 108900199: fibulin-2 [K17307]
* obscna (108881149): LOW QUALITY PROTEIN: obscurin [K17531; EC 2.7.11.1]
* obscnb (108883359): obscurin isoform X1 [K17531; EC 2.7.11.1]
* 108874635: myosin-7 [K17751]
* 108874636: myosin-7 [K17751]
* 108884480: myosin-7 [K17751]
* 108884482: myosin-7 [K17751]
* myh6 (108890025): myosin-6 [K17751]
* 108898235: myosin-6 [K17751]
* 108897089: LOW QUALITY PROTEIN: nebulin [K18267]
* syne1a (108880889): LOW QUALITY PROTEIN: nesprin-1 [K19326]
* syne1b (108901996): LOW QUALITY PROTEIN: nesprin-1 [K19326]
* 108886128: SUN domain-containing protein 1 [K19347]
* sun1b (108886173): LOW QUALITY PROTEIN: SUN domain-containing protein 1 [K19347]
* 108887164: uncharacterized protein LOC108887164 isoform X1 [K19347]
* lbr (108901765): delta(14)-sterol reductase LBR isoform X1 [K19532; EC 1.3.1.70]
* col5a2b (108873055): collagen type V/XI/XXIV/XXVII, alpha [K19721]
* col27a1a (108874109): collagen type V/XI/XXIV/XXVII, alpha [K19721]
* 108874454: collagen type V/XI/XXIV/XXVII, alpha [K19721]
* si:dkey-21p1.3 (108881363): collagen type V/XI/XXIV/XXVII, alpha [K19721]
* 108884211: collagen type V/XI/XXIV/XXVII, alpha [K19721]
* col11a2 (108886933): collagen type V/XI/XXIV/XXVII, alpha [K19721]
* 108887000: collagen type V/XI/XXIV/XXVII, alpha [K19721]
* col5a2a (108887697): collagen type V/XI/XXIV/XXVII, alpha [K19721]
* 108889012: collagen type V/XI/XXIV/XXVII, alpha [K19721]
* 108894761: collagen type V/XI/XXIV/XXVII, alpha [K19721]
* col24a1 (108895295): collagen type V/XI/XXIV/XXVII, alpha [K19721]
* col5a1 (108897964): collagen type V/XI/XXIV/XXVII, alpha [K19721]
* col11a1a (108898313): collagen type V/XI/XXIV/XXVII, alpha [K19721]
* col5a3a (108903016): collagen type V/XI/XXIV/XXVII, alpha [K19721]
* pdlim5a (108878637): PDZ and LIM domain protein 5/6/7 [K19867]
* pdlim5b (108879862): PDZ and LIM domain protein 5/6/7 [K19867]
* ldb3b (108882821): PDZ and LIM domain protein 5/6/7 [K19867]
* pdlim7 (108882849): PDZ and LIM domain protein 5/6/7 [K19867]
* 108895698: PDZ and LIM domain protein 5/6/7 [K19867]
* myot (108879009): myopalladin isoform X2 [K19875]
* tcap (108872778): telethonin [K19879]
* zmp:0000000930 (108888145): telethonin [K19879]
* actn3b (108883689): alpha-actinin-3b [K21073]
* actn2b (108897387): alpha-actinin-2b [K21073]
* ankrd1a (108872853): LOW QUALITY PROTEIN: ankyrin repeat domain-containing protein 1 [K21433]
* 108891539: LOW QUALITY PROTEIN: ankyrin repeat domain-containing protein 1 [K21433]
* syne3 (108897893): LOW QUALITY PROTEIN: nesprin-3 [K21761]
* mypn (108886236): myopalladin isoform X1 [K22028]
* lmod3 (108882119): leiomodin-3 [K22030]
* lmod1b (108884109): leiomodin-1 [K22030]
* lmod2b (108890540): leiomodin-2 isoform X1 [K22030]
* lmod2a (108902612): leiomodin-2a [K22030]
* sspn (108875348): sarcospan [K22194]
* fbn3 (108881325): fibrillin 2/3 [K23342]
* pdlim2 (108878339): PDZ and LIM domain protein 2 [K23353]
* sptbn2 (108893349): spectrin family protein isoform X3 [K23932]
* fmnl3 (108876484): formin-like protein 3 isoform X1 [K23957]
* fmnl2b (108881116): formin-like protein 2 [K23957]
* 108892056: LOW QUALITY PROTEIN: formin-like protein 1 [K23957]
* fmnl1a (108900921): formin-like protein 1 [K23957]
* fmnl2a (108901054): LOW QUALITY PROTEIN: formin-like protein 2 [K23957]
* 108890029: inverted formin-2 isoform X1 [K23958]
* 108892596: LOW QUALITY PROTEIN: inverted formin-2-like [K23958]
* snta1 (108902122): alpha-syntrophin [K24063]
* 108892605: synaptopodin-2 [K24066]
* 108873365: myosin heavy chain, fast skeletal muscle [K24220]
* 108873367: myosin-1B [K24220]
* myh7ba (108885600): myosin, heavy chain 7B, cardiac muscle, beta a isoform X1 [K24220]
* 108889364: myosin heavy chain, fast skeletal muscle [K24220]
* 108889365: myosin heavy chain, fast skeletal muscle [K24220]
* 108889366: myosin heavy chain, fast skeletal muscle [K24220]
* 108890894: myosin heavy chain, fast skeletal muscle [K24220]
* 108892228: myosin-7B [K24220]
* 108901852: myosin heavy chain, fast skeletal muscle [K24220]
* 108901853: myosin heavy chain, fast skeletal muscle [K24220]
* 108901867: LOW QUALITY PROTEIN: myosin heavy chain, fast skeletal muscle [K24220]
* 108902630: myosin heavy chain, fast skeletal muscle [K24220]
* 108902633: myosin heavy chain, fast skeletal muscle [K24220]
* fhl3a (108899566): four and a half LIM domains protein 3 [K24414]
* 108903141: four and a half LIM domains protein 3 [K24414]
* nrap (108898714): nebulin-related-anchoring protein [K24421]
* 108873606: myosin-binding protein H [K24494]
* mybpha (108877948): myosin-binding protein H [K24494]
* myom2b (108877805): myomesin [K24495]
* myom2a (108880817): myomesin [K24495]
* myom1a (108883276): myomesin [K24495]
* myom1b (108895002): myomesin [K24495]
* myom3 (108899558): myomesin [K24495]
* 108884990: LOW QUALITY PROTEIN: nebulette [K25865]
* myoz1b (108882917): myozenin-1b isoform X1 [K26050]
* 108892630: myozenin-2 isoform X1 [K26050]
* 108896235: myozenin-1 [K26050]
* myoz2b (108896507): myozenin-2b isoform X1 [K26050]
* 108899201: myozenin-2 isoform X1 [K26050]
* dtna (108883381): dystrobrevin alpha [K26998]
* sgce (108877140): epsilon-sarcoglycan [K27061]
* ckmb (108876145): creatine kinase, muscle b [K27382; EC 2.7.3.2]
* zgc:172076 (108892173): zgc:172076 isoform X1 [K27382; EC 2.7.3.2]
* ckma (108893664): creatine kinase, muscle a [K27382; EC 2.7.3.2]
* 108882420: filamin-C isoform X3 [K27393]
* 108888498: LOW QUALITY PROTEIN: filamin-C-like [K27393]
* 108886512: transmembrane protein 43 [K27488]
